MapMan bin: Protein modification > phosphorylation > protein aspartate phosphatase superfamily > FCP phosphatase families > subcluster J phosphatase
Species: Punica granatum
Database: MapMan bin assignment (PLAZA 5.0)
Identifier: 18.4.26.1.8
Parent bin: Protein modification > phosphorylation > protein aspartate phosphatase superfamily > FCP phosphatase families

Genes assigned to this bin (1):
- PGR042G0281
